# Enzyme classification > EC_1 oxidoreductases > EC_1.4 oxidoreductase acting on CH-NH2 group of donor

Organism: Glycine max
Source: MapMan bin assignment (PLAZA 5.0)

Genes assigned to this bin (6):
LOC100778802, LOC100783091, LOC100795497, LOC100798722, LOC100817454, PAO1

Identifier: 50.1.4
Parent bin: Enzyme classification > EC_1 oxidoreductases
